AGORA2 Fusobacterium nucleatum subsp vincentii ATCC 49256, a genome-scale metabolic model of Fusobacterium nucleatum subsp vincentii ATCC 49256: subsystems with one or two reactions

Tryptophan metabolism
- 2 Acetyl-CoA <-> Acetoacetyl-CoA + CoA in the cytosol. Acetyl Coenzyme A C-Acetyltransferase (EC 2.3.1.9), encoded by (Fusobacterium_nucleatum_subsp_vincentii_ATCC_49256.RAST.CDS.724 or Fusobacterium_nucleatum_subsp_vincentii_ATCC_49256.RAST.CDS.725) or (Fusobacterium_nucleatum_subsp_vincentii_ATCC_49256.RAST.CDS.724 or Fusobacterium_nucleatum_subsp_vincentii_ATCC_49256.RAST.CDS.725).
- H2O + L-tryptophan -> Indole + Ammonium + Pyruvate in the cytosol. Tryptophanase (L-tryptophan) irreversible, no gene assigned.

Glutathione metabolism
- L-cysteinylglycine + H2O -> L-cysteine + Glycine in the cytosol. Alanyl Aminopeptidase (Cys-Gly) (EC 3.4.11.1, 3.4.11.2, 3.4.11.23, 3.4.13.-, 3.4.13.18), encoded by Fusobacterium_nucleatum_subsp_vincentii_ATCC_49256.RAST.CDS.1184 or Fusobacterium_nucleatum_subsp_vincentii_ATCC_49256.RAST.CDS.418 or Fusobacterium_nucleatum_subsp_vincentii_ATCC_49256.RAST.CDS.1650.
- L-cysteinylglycine + L-glutamate -> Reduced glutathione + H2O in the cytosol. Gamma-glutamyltransferase (EC 2.3.2.2), no gene assigned.

Vitamin B6 metabolism
- D-Erythrose 4-phosphate + H2O + NAD+ <-> 4-Phospho-D-erythronate + 2 H+ + NADH in the cytosol. Erythrose 4-phosphate dehydrogenase (EC 1.2.1.72), encoded by Fusobacterium_nucleatum_subsp_vincentii_ATCC_49256.RAST.CDS.559.
- Glyceraldehyde 3-phosphate + L-glutamine + D-ribulose 5-phosphate(2-) -> L-glutamate + 3 H2O + H+ + phosphate + Pyridoxal 5-phosphate in the cytosol. Pyridoxine biosynthesis glutamine amidotransferase (EC 2.4.2.-), encoded by Fusobacterium_nucleatum_subsp_vincentii_ATCC_49256.RAST.CDS.1059.

Glyoxylate and dicarboxylate metabolism
- Formamide + H2O -> Formate + Ammonium in the cytosol. formamidase (EC 3.5.1.49), no gene assigned.

Nucleotide sugar metabolism
- dTTP + D-Glucose 1-phosphate + H+ -> dTDP-glucose(2-) + Diphosphate in the cytosol. Glucose-1-Phosphate Thymidylyltransferase (EC 2.7.7.24), no gene assigned.
- dTDP-glucose(2-) -> dTDP-4-dehydro-6-deoxy-alpha-D-glucose(2-) + H2O in the cytosol. DTDPglucose 4, 6-Dehydratase (EC 4.2.1.46), encoded by Fusobacterium_nucleatum_subsp_vincentii_ATCC_49256.RAST.CDS.985 or Fusobacterium_nucleatum_subsp_vincentii_ATCC_49256.RAST.CDS.2052 or Fusobacterium_nucleatum_subsp_vincentii_ATCC_49256.RAST.CDS.1186 or Fusobacterium_nucleatum_subsp_vincentii_ATCC_49256.RAST.CDS.2170.

Urea cycle
- L-Glutamate 5-semialdehyde -> 1-Pyrroline-5-carboxylate + H2O + H+ in the cytosol. L-Glutamate 5-Semialdehyde Dehydratase (Spontaneous), no gene assigned.

tRNA Charging
- L-Glutamyl-tRNA(Glu) + H+ + NADPH -> L-Glutamate 1-semialdehyde + NADP+ + tRNA (Glu) in the cytosol. glutamyl-tRNA reductase (EC 1.2.1.70), encoded by Fusobacterium_nucleatum_subsp_vincentii_ATCC_49256.RAST.CDS.557.
- ATP + L-glutamate + tRNA (Glu) -> AMP + L-Glutamyl-tRNA(Glu) + Diphosphate in the cytosol. Glutamyl-tRNA synthetase (EC 6.1.1.17), encoded by Fusobacterium_nucleatum_subsp_vincentii_ATCC_49256.RAST.CDS.835.

Tetrahydrobiopterin metabolism
- GTP + H2O -> 7,8-dihydroneopterin 3-triphosphate(4-) + Formate + H+ in the cytosol. GTP Cyclohydrolase I (EC 3.5.4.16), encoded by Fusobacterium_nucleatum_subsp_vincentii_ATCC_49256.RAST.CDS.1638.

Miscellaneous
- CO2 + H2O <-> H+ + Bicarbonate in the cytosol. Carboxylic Acid Dissociation (EC 4.2.1.1), no gene assigned.

Fructose and mannose metabolism
- D-Mannose 1-phosphate <-> D-Mannose 6-phosphate in the cytosol. Phosphomannomutase (EC 5.4.2.8), encoded by Fusobacterium_nucleatum_subsp_vincentii_ATCC_49256.RAST.CDS.1982 or Fusobacterium_nucleatum_subsp_vincentii_ATCC_49256.RAST.CDS.1981.
- D-Mannose 6-phosphate <-> D-Fructose 6-phosphate in the cytosol. Mannose-6-Phosphate Isomerase (EC 5.3.1.8), encoded by Fusobacterium_nucleatum_subsp_vincentii_ATCC_49256.RAST.CDS.1128.

Naphthalene degradation
- 2-Methylnaphthalene + Fumarate -> Naphthyl-2-methyl-succinic acid in the cytosol. Spore photoproduct lyase (EC 4.1.99.-), encoded by Fusobacterium_nucleatum_subsp_vincentii_ATCC_49256.RAST.CDS.236.

Unassigned
- H+ + Oxaloacetate -> CO2 + Pyruvate in the cytosol. Oxaloacetate Decarboxylase (EC 1.1.1.38, 1.1.1.40, 4.1.1.-, 4.1.1.3), encoded by Fusobacterium_nucleatum_subsp_vincentii_ATCC_49256.RAST.CDS.1222 or Fusobacterium_nucleatum_subsp_vincentii_ATCC_49256.RAST.CDS.1221.

Oxidative phosphorylation
- H2O + Diphosphate -> H+ + 2 phosphate in the cytosol. Inorganic Diphosphatase (EC 3.6.1.1), encoded by Fusobacterium_nucleatum_subsp_vincentii_ATCC_49256.RAST.CDS.789 or Fusobacterium_nucleatum_subsp_vincentii_ATCC_49256.RAST.CDS.1754.

Biosynthesis of siderophore group nonribosomal peptides
- Isochorismate -> Pyruvate + Salicylic acid, o-Hydroxybenzoic acid in the cytosol. Isochorismate pyruvate-lyase (salicylate-forming) (EC 4.1.99.-), encoded by Fusobacterium_nucleatum_subsp_vincentii_ATCC_49256.RAST.CDS.236.

ROS detoxification
- Hydrogen peroxide + Reduced thioredoxin -> 2 H2O + Oxidized thioredoxin in the cytosol. hydrogen peroxide reductase (thioredoxin) (EC 1.11.1.7), encoded by Fusobacterium_nucleatum_subsp_vincentii_ATCC_49256.RAST.CDS.1643.

Others
- H2O + Peptide-L-methionine + Oxidized thioredoxin <-> Peptide-L-methionine (R)-S-oxide + Reduced thioredoxin in the cytosol. Peptide-methionine thioredoxin-disulfide S-oxidoreductase, encoded by Fusobacterium_nucleatum_subsp_vincentii_ATCC_49256.RAST.CDS.338 or Fusobacterium_nucleatum_subsp_vincentii_ATCC_49256.RAST.CDS.1950 or Fusobacterium_nucleatum_subsp_vincentii_ATCC_49256.RAST.CDS.337.

Sulfur metabolism
- H+ + NADPH + Oxidized thioredoxin <-> NADP+ + Reduced thioredoxin in the cytosol. Thioredoxin reductase (EC 1.8.1.9), encoded by Fusobacterium_nucleatum_subsp_vincentii_ATCC_49256.RAST.CDS.302.

Tyrosine metabolism
- 2-Oxoglutarate + L-tyrosine <-> 3-(4-hydroxyphenyl)pyruvate + L-glutamate in the cytosol. Tyrosine Transaminase (EC 2.6.1.1, 2.6.1.5, 2.6.1.57, 2.6.1.9), encoded by (Fusobacterium_nucleatum_subsp_vincentii_ATCC_49256.RAST.CDS.1667 or Fusobacterium_nucleatum_subsp_vincentii_ATCC_49256.RAST.CDS.313 or Fusobacterium_nucleatum_subsp_vincentii_ATCC_49256.RAST.CDS.2366 or Fusobacterium_nucleatum_subsp_vincentii_ATCC_49256.RAST.CDS.2221 or Fusobacterium_nucleatum_subsp_vincentii_ATCC_49256.RAST.CDS.1825) or Fusobacterium_nucleatum_subsp_vincentii_ATCC_49256.RAST.CDS.1825.